MapMan bin: Amino acid metabolism > amino acid degradation > branched-chain amino acids > branched-chain alpha-keto acid dehydrogenase complex > E1 2-oxoisovalerate dehydrogenase subcomplex
Species: Solanum lycopersicum
Database: MapMan bin assignment (MapMan store resource 539)
Identifier: 4.6.7.2.1
Parent bin: Amino acid metabolism > amino acid degradation > branched-chain amino acids > branched-chain alpha-keto acid dehydrogenase complex
Child terms with annotated genes: Amino acid metabolism > amino acid degradation > branched-chain amino acids > branched-chain alpha-keto acid dehydrogenase complex > E1 2-oxoisovalerate dehydrogenase subcomplex > subunit alpha (4); Amino acid metabolism > amino acid degradation > branched-chain amino acids > branched-chain alpha-keto acid dehydrogenase complex > E1 2-oxoisovalerate dehydrogenase subcomplex > subunit beta (1)

Amino acid metabolism > amino acid degradation > branched-chain amino acids > branched-chain alpha-keto acid dehydrogenase complex > E1 2-oxoisovalerate dehydrogenase subcomplex > subunit alpha (4):
LOC101254378 LOC101267118 LOC101244007 LOC778303

Amino acid metabolism > amino acid degradation > branched-chain amino acids > branched-chain alpha-keto acid dehydrogenase complex > E1 2-oxoisovalerate dehydrogenase subcomplex > subunit beta (1):
- LOC101254327 (2-oxoisovalerate dehydrogenase subunit beta 2, mitochondrial)
